Triacylglycerol biosynthesis in Cinara cedri

Class: Glycerolipid metabolism. Proteins placed by automatic annotation (unreviewed entries).

Member: diacylglycerol O-acyltransferase (EC 2.3.1.20); long-chain-alcohol O-fatty-acyltransferase (EC 2.3.1.75). Genes: CINCED_3A021997 (A0A5E4N814)
  an acyl-CoA + a 1,2-diacyl-sn-glycerol = a triacyl-sn-glycerol + CoA [RHEA:10868]
  a long chain fatty alcohol + a fatty acyl-CoA = a long-chain alcohol wax ester + CoA [RHEA:38443]
